A KEGG organism pathway
Organism: Apis mellifera (honey bee) (Eukaryotes > Animals > Insects > Hymenoptera)
Genes are placed on KEGG's reference pathway by orthology. The organism may not use every step.

Genes
- 412353: polyubiquitin-A isoform X2 [K08770]
- 409675: polyubiquitin-A isoform X2 [K08770]
- RpL40 (725943): ubiquitin-60S ribosomal protein L40 [K02927]
- Uba1 (410958): ubiquitin-like modifier-activating enzyme 1 [K03178; EC 6.2.1.45]
- Aos1 (410872): SUMO-activating enzyme subunit 1 [K10684; EC 6.2.1.45]
- Uba2 (409191): SUMO-activating enzyme subunit 2 isoform X1 [K10685; EC 6.2.1.45]
- Uba3 (409394): NEDD8-activating enzyme E1 catalytic subunit [K10686; EC 6.2.1.64]
- Ubc6 (551852): ubiquitin-conjugating enzyme E2-17 kDa isoform X1 [K10573; EC 2.3.2.23]
- vih (410992): ubiquitin-conjugating enzyme E2 [K06688; EC 2.3.2.23]

The pathway described above: Ubiquitin mediated proteolysis - Apis mellifera (honey bee)
KEGG pathway ame04120
Class: Genetic Information Processing > Folding, sorting and degradation

Protein ubiquitination plays an important role in eukaryotic cellular processes. It mainly functions as a signal for 26S proteasome dependent protein degradation. The addition of ubiquitin to proteins being degraded is performed by a reaction cascade consisting of three enzymes, named E1 (ubiquitin activating enzyme), E2 (ubiquitin conjugating enzyme), and E3 (ubiquitin ligase). Each E3 has specificity to its substrate, or proteins to be targeted by ubiquitination. Many E3s are discovered in eukaryotes and they are classified into four types: HECT type, U-box type, single RING-finger type, and multi-subunit RING-finger type. Multi-subunit RING-finger E3s are exemplified by cullin-Rbx E3s and APC/C. They consist of a RING-finger-containing subunit (RBX1 or RBX2) that functions to bind E2s, a scaffold-like cullin molecule, adaptor proteins, and a target recognizing subunit that binds substrates.

Related pathways
- Proteasome
